Pathway: D-Amino acid metabolism - Anopheles coluzzii
KEGG pathway acoz00470
Organism: Anopheles coluzzii (Eukaryotes > Animals > Insects > Diptera)
Genes are placed on KEGG's reference pathway by orthology. The organism may not use every step.
Class: Metabolism > Metabolism of other amino acids

Reactions
  cis-4-Hydroxy-D-proline => 1-Pyrroline-4-hydroxy-2-carboxylate. cis-4-Hydroxy-D-proline + Oxygen <=> 1-Pyrroline-4-hydroxy-2-carboxylate + Hydrogen peroxide (R04221, EC 1.4.3.3). Catalysed by D-amino-acid oxidase: 120948434, Daao2 (120950806).
  D-Ornithine => 5-Amino-2-oxopentanoic acid. D-Ornithine + H2O + Oxygen <=> 5-Amino-2-oxopentanoic acid + Ammonia + Hydrogen peroxide (R02457, EC 1.4.3.3). Catalysed by D-amino-acid oxidase: 120948434, Daao2.
  D-Arginine => 5-Guanidino-2-oxopentanoate. D-Arginine + H2O + Oxygen <=> 5-Guanidino-2-oxopentanoate + Ammonia + Hydrogen peroxide (R02923, EC 1.4.3.3). Catalysed by D-amino-acid oxidase: 120948434, Daao2.
  D-Aspartate => Oxaloacetate. D-Aspartate + H2O + Oxygen <=> Oxaloacetate + Ammonia + Hydrogen peroxide (R00359, EC 1.4.3.1). Catalysed by D-aspartate oxidase: Daao1 (120950474).
  D-Glutamine => D-Glutamate. D-Glutamine + H2O <=> D-Glutamate + Ammonia (R01579, EC 3.5.1.2). Catalysed by glutaminase: GLS (120961072).
  D-Proline => 1-Pyrroline-2-carboxylate. D-Proline + Oxygen <=> 1-Pyrroline-2-carboxylate + Hydrogen peroxide (R02894, EC 1.4.3.3). Catalysed by D-amino-acid oxidase: 120948434, Daao2.

Compounds on the reference map, across all species
Pyruvate; L-Glutamate; 2-Oxoglutarate; Oxaloacetate; Glycine; L-Alanine; L-Lysine; L-Aspartate; L-Arginine; L-Glutamine; L-Serine; L-Methionine; L-Ornithine; L-Phenylalanine; Acetaldehyde; L-Cysteine; D-Alanine; Putrescine; L-Histidine; L-Proline; Phenylpyruvate; L-Threonine; D-Glutamate; D-Aspartate; 5-Aminopentanoate; 2,5-Dioxopentanoate; D-Ornithine; N-Acetyl-L-glutamate; LL-2,6-Diaminoheptanedioate; meso-2,6-Diaminoheptanedioate; UDP-N-acetylmuramoyl-L-alanyl-D-glutamate; D-Lysine; D-Serine; D-Proline; D-Arginine; D-Cysteine; D-Glutamine; D-Threonine; D-Methionine; D-Alanyl-D-alanine; 5-Amino-2-oxopentanoic acid; Hydroxyproline; 4-Methylthio-2-oxobutanoic acid; Bacitracin; Cadaverine; D-Lombricine; 5-Oxo-D-proline; D-Phenylalanine; N-Phospho-D-lombricine; 6-Amino-2-oxohexanoate; 2-Amino-4-oxopentanoic acid; cis-4-Hydroxy-D-proline; 1-Pyrroline-2-carboxylate; 5-Guanidino-2-oxopentanoate; 5-D-Glutamyl-D-glutamyl-peptide; (2R,4S)-2,4-Diaminopentanoate; O-D-Alanyl-poly(ribitol phosphate); 1-Pyrroline-4-hydroxy-2-carboxylate; D-Alanyl-alanyl-poly(glycerolphosphate); (2R,5S)-2,5-Diaminohexanoate; N-Acetyl-D-phenylalanine; 2-Amino-5-oxohexanoate; Linatine; 2-Oxo-4-hydroxy-5-aminovalerate; Pyrrole-2-carboxylate; D-Histidine; Staphylopine; (2S)-2-Amino-4-{[(1R)-1-carboxy-2-(1H-imidazol-4-yl)ethyl]amino}butanoate; N-Acetyl-D-glutamate

Related pathways
  Glycolysis / Gluconeogenesis; Citrate cycle (TCA cycle); Alanine, aspartate and glutamate metabolism; Glycine, serine and threonine metabolism; Cysteine and methionine metabolism; Lysine degradation; Arginine and proline metabolism; Histidine metabolism; Phenylalanine metabolism; Pyruvate metabolism
